A KEGG organism pathway
Organism: Vibrio breoganii (Prokaryotes > Bacteria > other Gammaproteobacteria > Vibrio)
The steps and any description are KEGG's general ones. This genome's genes are matched to them by orthology.

## Reactions
- 5-Carboxy-2-pentenoyl-CoA => (3S)-3-Hydroxyadipyl-CoA. 5-Carboxy-2-pentenoyl-CoA + H2O <=> (3S)-3-Hydroxyadipyl-CoA (R06942, EC 4.2.1.17). Catalysed by 3-hydroxyacyl-CoA dehydrogenase / enoyl-CoA hydratase / 3-hydroxybutyryl-CoA epimerase: A6E01_08575; 3-hydroxyacyl-CoA dehydrogenase / enoyl-CoA hydratase / 3-hydroxybutyryl-CoA epimerase / enoyl-CoA isomerase: A6E01_12975.
- (3S)-3-Hydroxyadipyl-CoA => 3-Oxoadipyl-CoA. (3S)-3-Hydroxyadipyl-CoA + NAD+ <=> 3-Oxoadipyl-CoA + NADH + H+ (R06941, EC 1.1.1.35). Catalysed by 3-hydroxyacyl-CoA dehydrogenase / enoyl-CoA hydratase / 3-hydroxybutyryl-CoA epimerase: A6E01_08575; 3-hydroxyacyl-CoA dehydrogenase / enoyl-CoA hydratase / 3-hydroxybutyryl-CoA epimerase / enoyl-CoA isomerase: A6E01_12975.

The pathway described above: Caprolactam degradation - Vibrio breoganii
KEGG pathway vbr00930
Class: Metabolism > Xenobiotics biodegradation and metabolism
